# RNA processing > organelle machinery > post-transcriptional gene expression regulation > plastidial mRNA chaperone (RLSB/BSF)

Organism: Fragaria vesca
Source: MapMan bin assignment (PLAZA 5.0)

Genes assigned to this bin (1):
- FvH4_2g12900

Identifier: 16.11.5.1
Parent bin: RNA processing > organelle machinery > post-transcriptional gene expression regulation
